# Proteasome - Poecilia formosa (Amazon molly)
KEGG pathway pfor03050
Organism: Poecilia formosa (Amazon molly) (Eukaryotes > Animals > Fishes > other Teleostei)
Derived from the reference map by orthology, which does not show that the pathway is active here.
Class: Genetic Information Processing > Folding, sorting and degradation

Genes:
* psma1 (103147573): proteasome subunit alpha type-1 [K02725; EC 3.4.25.1]
* psma2a (103141046): proteasome subunit alpha type-2 [K02726; EC 3.4.25.1]
* psma3 (103156179): proteasome subunit alpha type-3 [K02727; EC 3.4.25.1]
* 103135972: proteasome subunit alpha type-4 [K02728; EC 3.4.25.1]
* psma5 (103144339): proteasome subunit alpha type-5 [K02729; EC 3.4.25.1]
* 103149670: proteasome subunit alpha type-6 [K02730; EC 3.4.25.1]
* psma6a (103154608): proteasome subunit alpha type-6 [K02730; EC 3.4.25.1]
* psma6l (103155941): proteasome subunit alpha type-6-like [K02730; EC 3.4.25.1]
* psma8 (103143014): proteasome subunit alpha type-7-like [K02731; EC 3.4.25.1]
* psmb1 (103136495): proteasome subunit beta type-1 [K02732; EC 3.4.25.1]
* psmb2 (103154979): proteasome subunit beta type-2 [K02734; EC 3.4.25.1]
* psmb3 (103133449): proteasome subunit beta type-3 [K02735; EC 3.4.25.1]
* psmb4 (103147954): proteasome subunit beta type-4 [K02736; EC 3.4.25.1]
* psmb5 (103138415): proteasome subunit beta type-5 [K02737; EC 3.4.25.1]
* psmb6 (103132800): proteasome subunit beta type-6-like [K02738; EC 3.4.25.1]
* psmb12 (103146405): proteasome subunit beta type-6-B like protein [K02738; EC 3.4.25.1]
* 103132672: proteasome subunit beta type-7-like [K02739; EC 3.4.25.1]
* 103146406: proteasome subunit beta type-7-like [K02739; EC 3.4.25.1]
* 103153226: proteasome subunit beta type-7-like [K02739; EC 3.4.25.1]
* 103153240: proteasome subunit beta type-7-like [K02739; EC 3.4.25.1]
* psmb8a (103146407): proteasome subunit beta type-8 [K02740; EC 3.4.25.1]
* psmb9a (103146403): proteasome subunit beta type-9 [K02741; EC 3.4.25.1]
* psmd2 (103145224): 26S proteasome regulatory subunit N1 [K03028]
* psmd14 (103143541): 26S proteasome non-ATPase regulatory subunit 14 [K03030]
* psmd8 (103138222): 26S proteasome regulatory subunit N12 [K03031]
* psmd1 (103130532): 26S proteasome regulatory subunit N2 [K03032]
* psmd3 (103144916): 26S proteasome regulatory subunit N3 [K03033]
* psmd12 (103148435): 26S proteasome regulatory subunit N5 [K03035]
* psmd6 (103151492): 26S proteasome regulatory subunit N7 [K03037]
* psmd7 (103133728): 26S proteasome regulatory subunit N8 [K03038]
* psmd13 (103155217): 26S proteasome regulatory subunit N9 [K03039]
* psmc2 (103155621): 26S proteasome regulatory subunit T1 [K03061]
* psmc1 (103149664): 26S proteasome regulatory subunit T2 [K03062]
* psmc4 (103155290): 26S proteasome regulatory subunit T3 [K03063]
* psmc6 (103150859): 26S proteasome regulatory subunit T4 [K03064]
* psmc3 (103136496): 26S proteasome regulatory subunit T5 [K03065]
* psmc5 (103131346): 26S proteasome regulatory subunit T6 [K03066]
* psmd9 (103135348): 26S proteasome regulatory subunit N4 [K06693]
* psme1 (103135320): proteasome activator subunit 1 (PA28 alpha) [K06696]
* psme2 (103146937): proteasome activator subunit 2 (PA28 beta) [K06697]
* psme3 (103151834): proteasome activator subunit 3 (PA28 gamma) [K06698]
* psme4a (103134097): proteasome activator subunit 4 [K06699]
* 103145172: proteasome activator subunit 4 [K06699]
* psmf1 (103156971): proteasome inhibitor subunit 1 (PI31) [K06700]
* psmb11b (103137182): proteasome subunit beta type-11-like [K11598; EC 3.4.25.1]
* psmb11a (103138421): proteasome subunit beta type-11 [K11598; EC 3.4.25.1]
* pomp (103147988): proteasome maturation protein [K11599]
